A KEGG organism pathway
Organism: Hyphococcus formosus (Prokaryotes > Bacteria > Alphaproteobacteria > Hyphococcus)
Projected from a reference pathway through KEGG orthologs, so not all of it need apply to this organism.
Only part of this genome's gene assignments is listed here.

[Reaction sequence 1]
1. (S)-Malate <=> Pyruvate + CO2. (S)-Malate + NADP+ <=> Pyruvate + CO2 + NADPH + H+ (R00216, EC 1.1.1.40). Catalysed by malate dehydrogenase (oxaloacetate-decarboxylating)(NADP+): ABFZ83_11625.
2. Pyruvate <=> Phosphoenolpyruvate. ATP + Pyruvate + Orthophosphate <=> AMP + Phosphoenolpyruvate + Diphosphate (R00206, EC 2.7.9.1). Catalysed by pyruvate, orthophosphate dikinase: ppdK (ABFZ83_00955).

[Further reactions]
- Pyruvate + Thiamin diphosphate => 2-(alpha-Hydroxyethyl)thiamine diphosphate. Pyruvate + Thiamin diphosphate <=> 2-(alpha-Hydroxyethyl)thiamine diphosphate + CO2 (R00014, EC 1.2.4.1). Catalysed by pyruvate dehydrogenase E1 component subunit alpha: pdhA (ABFZ83_05370).
- 2-(alpha-Hydroxyethyl)thiamine diphosphate + Enzyme N6-(lipoyl)lysine <=> [Dihydrolipoyllysine-residue acetyltransferase] S-acetyldihydrolipoyllysine + Thiamin diphosphate (R03270, EC 1.2.4.1). Catalysed by pyruvate dehydrogenase E1 component subunit alpha: pdhA.
- Enzyme N6-(dihydrolipoyl)lysine <=> Enzyme N6-(lipoyl)lysine. Enzyme N6-(dihydrolipoyl)lysine + NAD+ <=> Enzyme N6-(lipoyl)lysine + NADH + H+ (R07618, EC 1.8.1.4). Catalysed by dihydrolipoyl dehydrogenase: lpdA (ABFZ83_01280), lpdA (ABFZ83_04080), lpdA (ABFZ83_10540).
- Oxaloacetate <=> (S)-Malate. (S)-Malate + NAD+ <=> Oxaloacetate + NADH + H+ (R00342, EC 1.1.1.37). Catalysed by malate dehydrogenase: mdh (ABFZ83_12910).
- Phosphoenolpyruvate => Pyruvate. ATP + Pyruvate <=> ADP + Phosphoenolpyruvate (R00200, EC 2.7.1.40). Catalysed by pyruvate kinase: pyk (ABFZ83_01735).
- Acetate <=> Acetyl adenylate. ATP + Acetate <=> Diphosphate + Acetyl adenylate (R00316, EC 6.2.1.1). Catalysed by acetyl-CoA synthetase: acs (ABFZ83_05345).
- Acetyl adenylate <=> Acetyl-CoA. Acetyl adenylate + CoA <=> AMP + Acetyl-CoA (R00236, EC 6.2.1.1). Catalysed by acetyl-CoA synthetase: acs.
- Acetyl-CoA => Acetoacetyl-CoA. 2 Acetyl-CoA <=> CoA + Acetoacetyl-CoA (R00238, EC 2.3.1.9). Catalysed by acetyl-CoA C-acetyltransferase: ABFZ83_03320.
- Acetyl-CoA => (S)-Malate. (S)-Malate + CoA <=> Acetyl-CoA + H2O + Glyoxylate (R00472, EC 2.3.3.9). Catalysed by malate synthase: aceB (ABFZ83_09540).
- Acetyl-CoA => Malonyl-CoA. ATP + Acetyl-CoA + HCO3- <=> ADP + Orthophosphate + Malonyl-CoA (R00742, EC 6.4.1.2). Catalysed by acetyl-CoA carboxylase, biotin carboxylase subunit: accC (ABFZ83_01480); acetyl-CoA carboxylase carboxyl transferase subunit beta: accD (ABFZ83_11195); acetyl-CoA carboxylase biotin carboxyl carrier protein: accB (ABFZ83_01485).
- Pyruvate <=> (R)-Lactate. (R)-Lactate + Quinone <=> Pyruvate + Hydroquinone (R11591, EC 1.1.5.12). Catalysed by D-lactate dehydrogenase (quinone): dld (ABFZ83_09220).
- (R)-Lactate <=> Pyruvate. (R)-Lactate + NAD+ <=> Pyruvate + NADH + H+ (R00704, EC 1.1.1.28). Catalysed by D-lactate dehydrogenase (quinone): dld.
- Phosphoenolpyruvate => Pyruvate. Nucleoside triphosphate + Pyruvate <=> NDP + Phosphoenolpyruvate (R02320, EC 2.7.1.40). Catalysed by pyruvate kinase: pyk.
- (S)-Malate <=> Fumarate. (S)-Malate <=> Fumarate + H2O (R01082, EC 4.2.1.2). Catalysed by fumarate hydratase, class II: fumC (ABFZ83_08485).
- Ethanol <=> Acetaldehyde. Ethanol + NAD+ <=> Acetaldehyde + NADH + H+ (R00754, EC 1.1.1.1). Catalysed by S-(hydroxymethyl)glutathione dehydrogenase / alcohol dehydrogenase: ABFZ83_05265.
- (R)-S-Lactoylglutathione => (R)-Lactate. (R)-S-Lactoylglutathione + H2O <=> Glutathione + (R)-Lactate (R01736, EC 3.1.2.6). Catalysed by hydroxyacylglutathione hydrolase: ABFZ83_02640.

This pathway is Pyruvate metabolism - Hyphococcus formosus.
KEGG pathway hfo00620
Class: Metabolism > Carbohydrate metabolism

[Modules complete in this genome]
- CAM (Crassulacean acid metabolism), light (M00169)
